Methylglyoxal degradation in Carassius auratus

Class: Secondary metabolite metabolism. Proteins placed by automatic annotation (unreviewed entries).

Sub-pathway: (R)-lactate from methylglyoxal
Step 1 of 2: lactoylglutathione lyase (EC 4.4.1.5). Genes: LOC113056651 (A0A6P6L405), LOC113072575 (A0A6P6MXG4), LOC113092951 (A0A6P6P1F7)
  (R)-S-lactoylglutathione = methylglyoxal + glutathione [RHEA:19069]
